A KEGG organism pathway
Organism: Papilio machaon (common yellow swallowtail) (Eukaryotes > Animals > Insects > Lepidoptera)
Genes are placed on KEGG's reference pathway by orthology. The organism may not use every step.

Interactions and regulation (reference wiring, genes placed by orthology):
* Key: -> activation, -| inhibition, => induced expression, =| repressed expression, --- binding, -+- dissociation, ..> indirect effect, -/- lost interaction, ... state change.
* Col4a1 group (Col4a1, vkg, 106712876 [COL2A], 106714776 [COL4A]) -> mys
* LanB2 group (LanB2, LanB1, wb, LanA, 106712745 [LAMA1_2]) -> mys
* Col4a1 group -> mys
* LanB2 group -> mys
* LanB2 group -> mys
* Tsp -> mys
* Col4a1 group -> mys
* Col4a1 group -> mys
* LanB2 group -> mys
* LanB2 group -> 106709600 [SV2] group (106709600 [SV2], 106711825 [SV2], 106715220 [SV2], 106716377 [SV2], 106720782 [SV2])
* Col4a1 group -> mys
* Col4a1 group -> mys
* Tsp -> 106720120 [CD36]
* LanB2 group -> mys
* LanB2 group -> Dg
* 106718624 [AGRN] -> Dg
* LanB2 group -> the complex of mew + mys

Genes:
* 106712876: LOW QUALITY PROTEIN: fibril-forming collagen alpha chain-like [K19719]
* Col4a1 (106710675): collagen alpha-1(IV) chain [K06237]
* vkg (106710676): collagen alpha-5(IV) chain [K06237]
* 106714776: collagen alpha-1(I) chain-like [K06237]
* 106712745: laminin subunit alpha-1-like [K05637]
* wb (106712746): laminin subunit alpha-2-like [K05637]
* LanA (106717210): laminin subunit alpha [K06240]
* LanB1 (106708834): laminin subunit beta-1 [K05636]
* LanB2 (106717211): laminin subunit gamma-1 [K05635]
* Tsp (106716790): cartilage oligomeric matrix protein [K04659]
* 106718624: agrin-like [K06254]
* 106719434: integrin alpha-PS3-like [K06483]
* mew (106717933): integrin alpha-PS1 isoform X1 [K06583]
* mys (106710820): integrin beta-PS isoform X1 [K05719]
* 106709600: synaptic vesicle glycoprotein 2C-like [K06258]
* 106711825: synaptic vesicle glycoprotein 2B-like [K06258]
* 106715220: synaptic vesicle glycoprotein 2C-like [K06258]
* 106716377: synaptic vesicle glycoprotein 2B-like [K06258]
* 106720782: synaptic vesicle glycoprotein 2C-like [K06258]
* 106720120: sensory neuron membrane protein 2-like [K06259]
* Dg (106711188): LOW QUALITY PROTEIN: dystroglycan [K06265]

This pathway is ECM-receptor interaction - Papilio machaon (common yellow swallowtail).
KEGG pathway pmac04512
Class: Environmental Information Processing > Signaling molecules and interaction

The extracellular matrix (ECM) consists of a complex mixture of structural and functional macromolecules and serves an important role in tissue and organ morphogenesis and in the maintenance of cell and tissue structure and function. Specific interactions between cells and the ECM are mediated by transmembrane molecules, mainly integrins and perhaps also proteoglycans, CD36, or other cell-surface-associated components. These interactions lead to a direct or indirect control of cellular activities such as adhesion, migration, differentiation, proliferation, and apoptosis. In addition, integrins function as mechanoreceptors and provide a force-transmitting physical link between the ECM and the cytoskeleton. Integrins are a family of glycosylated, heterodimeric transmembrane adhesion receptors that consist of noncovalently bound alpha- and beta-subunits.
